Glycosylphosphatidylinositol-anchor biosynthesis in Calypte anna

Class: Glycolipid biosynthesis. Proteins placed by automatic annotation (unreviewed entries).

Other members. Genes: N300_01973 (A0A091HIP0), N300_00813 (A0A091HQN5), N300_11138 (A0A091HX21), N300_12640 (A0A091HXR3), N300_06981 (A0A091I0N2), N300_03492 (A0A091I0Z3), N300_02728 (A0A091I2M7), N300_07269 (A0A091I6K9), N300_14515 (A0A091I7Q1), N300_03338 (A0A091IE40), N300_15899 (A0A091IFQ6), N300_08284 (A0A091IJP4), N300_03533 (A0A091IQJ1), N300_11384 (A0A091ITH7), N300_05830 (A0A091J4W5)
